Base excision repair - Paenibacillus hunanensis
KEGG pathway phk03410
Organism: Paenibacillus hunanensis (Prokaryotes > Bacteria > Bacilli > Paenibacillus)
Derived from the reference map by orthology, which does not show that the pathway is active here.
Class: Genetic Information Processing > Replication and repair

Genes
* nth (SK066_09685): endonuclease III [K10773; EC 3.2.2.-, 4.2.99.18]
* SK066_08050: uracil-DNA glycosylase [K03648; EC 3.2.2.27]
* SK066_15180: uracil-DNA glycosylase [K03648; EC 3.2.2.27]
* mutY (SK066_20990): A/G-specific adenine glycosylase [K03575; EC 3.2.2.31]
* SK066_00450: DNA-3-methyladenine glycosylase [K03652; EC 3.2.2.21]
* SK066_10540: DNA-formamidopyrimidine glycosylase family protein [K10563; EC 3.2.2.23, 4.2.99.18]
* mutM (SK066_16025): DNA-formamidopyrimidine glycosylase [K10563; EC 3.2.2.23, 4.2.99.18]
* SK066_05875: DNA-3-methyladenine glycosylase [K01247; EC 3.2.2.21]
* SK066_02305: DNA-3-methyladenine glycosylase 2 family protein [K01247; EC 3.2.2.21]
* SK066_12700: mismatch-specific DNA-glycosylase [K03649; EC 3.2.2.28]
* SK066_08755: uracil-DNA glycosylase [K21929; EC 3.2.2.27]
* SK066_06940: exodeoxyribonuclease III [K01142; EC 3.1.11.2]
* SK066_17300: deoxyribonuclease IV [K01151; EC 3.1.21.2]
* polA (SK066_16030): DNA polymerase I [K02335; EC 2.7.7.7]
* recJ (SK066_06205): single-stranded-DNA-specific exonuclease RecJ [K07462; EC 3.1.-.-]
* ligA (SK066_03780): NAD-dependent DNA ligase LigA [K01972; EC 6.5.1.2]
